Nucleotide excision repair - Nitratireductor rhodophyticola
KEGG pathway nrh03420
Organism: Nitratireductor rhodophyticola (Prokaryotes > Bacteria > Alphaproteobacteria > Nitratireductor)
Derived from the reference map by orthology, which does not show that the pathway is active here.
Class: Genetic Information Processing > Replication and repair

Genes
- mfd (T8J41_15725): transcription-repair coupling factor [K03723; EC 5.6.2.4]
- uvrA (T8J41_16210): excinuclease ABC subunit UvrA [K03701]
- uvrB (T8J41_11945): excinuclease ABC subunit UvrB [K03702]
- uvrC (T8J41_17985): excinuclease ABC subunit UvrC [K03703]
- T8J41_12865: UvrD-helicase domain-containing protein [K03657; EC 5.6.2.4]
- polA (T8J41_06320): DNA polymerase I [K02335; EC 2.7.7.7]
- ligA (T8J41_12815): NAD-dependent DNA ligase LigA [K01972; EC 6.5.1.2]
